Lipoprotein biosynthesis (diacylglyceryl transfer) in Kribbella capetownensis

Class: Protein modification. Proteins placed by automatic annotation (unreviewed entries).

Member: phosphatidylglycerol--prolipoprotein diacylglyceryl transferase (EC 2.5.1.145). Genes: lgt (E0H75_16525, A0A4R0JUM2), lgt (E0H75_35655, A0A4V2M6L6)
  L-cysteinyl-[prolipoprotein] + a 1,2-diacyl-sn-glycero-3-phospho-(1'-sn-glycerol) = an S-1,2-diacyl-sn-glyceryl-L-cysteinyl-[prolipoprotein] + sn-glycerol 1-phosphate + H(+) [RHEA:56712]
